Protein lipoylation via endogenous pathway in Gopherus agassizii

Class: Protein modification. Proteins placed by automatic annotation (unreviewed entries).

Sub-pathway: protein N(6)-(lipoyl)lysine from octanoyl-[acyl-carrier-protein]
Step 2 of 2: lipoyl synthase (EC 2.8.1.8). Genes: LIAS (A0A452HL27)
  [[Fe-S] cluster scaffold protein carrying a second [4Fe-4S](2+) cluster] + N(6)-octanoyl-L-lysyl-[protein] + 2 oxidized [2Fe-2S]-[ferredoxin] + 2 S-adenosyl-L-methionine + 4 H(+) = [[Fe-S] cluster scaffold protein] + N(6)-[(R)-dihydrolipoyl]-L-lysyl-[protein] + 4 Fe(3+) + 2 hydrogen sulfide + 2 5'-deoxyadenosine + 2 L-methionine + 2 reduced [2Fe-2S]-[ferredoxin] [RHEA:16585]
